Organism: Thiosulfatimonas sediminis. Proteins placed by automatic annotation (unreviewed entries).

Member: D-glycero-beta-D-manno-heptose 1-phosphate adenylyltransferase (EC 2.7.7.70); D-glycero-beta-D-manno-heptose-7-phosphate kinase (EC 2.7.1.167). Genes: hldE (THMIRHAS_20000, A0A6F8PX61)
  D-glycero-beta-D-manno-heptose 1-phosphate + ATP + H(+) = ADP-D-glycero-beta-D-manno-heptose + diphosphate [RHEA:27465]
  D-glycero-beta-D-manno-heptose 7-phosphate + ATP = D-glycero-beta-D-manno-heptose 1,7-bisphosphate + ADP + H(+) [RHEA:27473]
Member: lipid IVA 3-deoxy-D-manno-octulosonic acid transferase (EC 2.4.99.12). Genes: waaA (THMIRHAS_04460, A0A6F8PSG5)
  lipid IVA (E. coli) + CMP-3-deoxy-beta-D-manno-octulosonate = alpha-Kdo-(2->6)-lipid IVA (E. coli) + CMP + H(+) [RHEA:28066]

Pathway: LPS core biosynthesis (bacterial outer membrane biogenesis) in Thiosulfatimonas sediminis.
